Pathway: Quorum sensing - Achromobacter insolitus
KEGG pathway ais02024
Organism: Achromobacter insolitus (Prokaryotes > Bacteria > Betaproteobacteria > Achromobacter)
Derived from the reference map by orthology, which does not show that the pathway is active here.
Class: Cellular Processes > Cellular community - prokaryotes

Interactions and regulation (reference wiring, genes placed by orthology)
  Key: -> activation, -| inhibition, => induced expression, =| repressed expression, --- binding, -+- dissociation, ..> indirect effect, -/- lost interaction, ... state change.
  Succinate semialdehyde -| BUW96_23630 [blcR]
  BUW96_02720 [rpfF] is linked to BUW96_02715 [gmr] via cis-2-Dodecenoic acid
  BUW96_02715 [gmr] ..> BUW96_01515 [bapA]

Genes
  BUW96_01260: RNA-binding protein Hfq [K03666]
  BUW96_27470: glutamine amidotransferase [K01658; EC 4.1.3.27]
  BUW96_00250: 3-deoxy-7-phosphoheptulonate synthase [K01626; EC 2.5.1.54]
  BUW96_06255: 3-deoxy-7-phosphoheptulonate synthase [K01626; EC 2.5.1.54]
  BUW96_01865: PhzF family phenazine biosynthesis protein [K06998; EC 5.3.3.17]
  BUW96_03725: flagellar transcriptional activator FlhD [K02403]
  BUW96_03730: transcriptional regulator FlhC [K02402]
  BUW96_20290: two-component system response regulator KdpE [K07667]
  BUW96_13870: ABC transporter substrate-binding protein [K02055]
  BUW96_19845: ABC transporter substrate-binding protein [K02055]
  BUW96_13240: polyamine ABC transporter substrate-binding protein [K02055]
  BUW96_25945: spermidine/putrescine ABC transporter substrate-binding protein [K02055]
  BUW96_13860: ABC transporter permease [K02053]
  BUW96_19855: ABC transporter permease [K02053]
  BUW96_13255: polyamine ABC transporter permease [K02053]
  BUW96_13865: ABC transporter permease [K02054]
  BUW96_19850: ABC transporter permease [K02054]
  BUW96_19880: polyamine ABC transporter ATP-binding protein [K02052]
  BUW96_13245: Fe3+/spermidine/putrescine ABC transporter ATP-binding protein [K02052]
  BUW96_00145: ABC transporter permease [K01999]
  BUW96_04290: amino acid ABC transporter substrate-binding protein [K01999]
  BUW96_04575: hypothetical protein [K01999]
  BUW96_05045: branched-chain amino acid ABC transporter substrate-binding protein [K01999]
  BUW96_02885: ABC transporter substrate-binding protein [K01999]
  BUW96_03105: branched-chain amino acid ABC transporter substrate-binding protein [K01999]
  BUW96_06885: ABC transporter substrate-binding protein [K01999]
  BUW96_03510: ABC transporter substrate-binding protein [K01999]
  BUW96_03600: amino acid ABC transporter substrate-binding protein [K01999]
  BUW96_05850: ABC transporter permease [K01999]
  BUW96_06370: ABC transporter permease [K01999]
  BUW96_06455: leucine ABC transporter subunit substrate-binding protein LivK [K01999]
  BUW96_06510: leucine ABC transporter subunit substrate-binding protein LivK [K01999]
  BUW96_09210: amino acid ABC transporter substrate-binding protein [K01999]
  BUW96_09880: branched chain amino acid ABC transporter substrate-binding protein [K01999]
  BUW96_09800: branched-chain amino acid ABC transporter substrate-binding protein [K01999]
  BUW96_22010: ABC transporter permease [K01999]
  BUW96_26380: ABC transporter permease [K01999]
  BUW96_19575: hypothetical protein [K01999]
  BUW96_11365: branched-chain amino acid ABC transporter substrate-binding protein [K01999]
  BUW96_24170: amino acid ABC transporter substrate-binding protein [K01999]
  BUW96_28410: branched-chain amino acid ABC transporter substrate-binding protein [K01999]
  BUW96_24225: ABC transporter permease [K01999]
  BUW96_28510: ABC transporter substrate-binding protein [K01999]
  BUW96_28670: ABC transporter permease [K01999]
  BUW96_24460: ethanolamine utilization protein EutN [K01999]
  BUW96_29220: hypothetical protein [K01999]
  BUW96_20950: branched-chain amino acid ABC transporter substrate-binding protein [K01999]
  BUW96_25210: branched-chain amino acid ABC transporter substrate-binding protein [K01999]
  BUW96_14010: ABC transporter permease [K01999]
  BUW96_22530: ABC transporter substrate-binding protein [K01999]
  BUW96_18545: ABC transporter permease [K01999]
  BUW96_27000: ABC transporter permease [K01999]
  BUW96_25355: ABC transporter permease [K01999]
  BUW96_13020: ABC transporter substrate-binding protein [K01999]
  BUW96_14485: branched-chain amino acid ABC transporter substrate-binding protein [K01999]
  BUW96_18900: branched-chain amino acid ABC transporter substrate-binding protein [K01999]
  BUW96_22885: ABC transporter substrate-binding protein [K01999]
  BUW96_22975: ABC transporter substrate-binding protein [K01999]
  BUW96_13310: amino acid-binding protein [K01999]
  BUW96_14815: hypothetical protein [K01999]
  BUW96_23345: amino acid ABC transporter substrate-binding protein [K01999]
  BUW96_23365: amino acid ABC transporter substrate-binding protein [K01999]
  BUW96_27600: amino acid ABC transporter substrate-binding protein [K01999]
  BUW96_13465: amino acid-binding protein [K01999]
  BUW96_23485: ABC transporter substrate-binding protein [K01999]
  BUW96_27930: ABC transporter substrate-binding protein [K01999]
  BUW96_03035: amino acid ABC transporter substrate-binding protein [K01999]
  BUW96_02375: ABC transporter substrate-binding protein [K01999]
  BUW96_28285: receptor [K01999]
  BUW96_00170: branched-chain amino acid ABC transporter permease [K01997]
  BUW96_02370: branched-chain amino acid ABC transporter permease [K01997]
  BUW96_04580: branched-chain amino acid ABC transporter permease [K01997]
  BUW96_02890: branched-chain amino acid ABC transporter permease [K01997]
  BUW96_03030: branched-chain amino acid ABC transporter permease [K01997]
  BUW96_06880: branched-chain amino acid ABC transporter permease [K01997]
  BUW96_03515: branched-chain amino acid ABC transporter permease [K01997]
  BUW96_06450: branched-chain amino acid ABC transporter permease [K01997]
  BUW96_09220: branched-chain amino acid ABC transporter permease [K01997]
  BUW96_09875: branched-chain amino acid ABC transporter permease [K01997]
  BUW96_22015: branched-chain amino acid ABC transporter permease [K01997]
  BUW96_19580: branched-chain amino acid ABC transporter permease [K01997]
  BUW96_27935: branched-chain amino acid ABC transporter permease [K01997]
  BUW96_11360: branched-chain amino acid ABC transporter permease [K01997]
  BUW96_24175: branched-chain amino acid ABC transporter permease [K01997]
  BUW96_28280: branched-chain amino acid ABC transporter permease [K01997]
  BUW96_28405: branched-chain amino acid ABC transporter permease [K01997]
  BUW96_24215: branched-chain amino acid ABC transporter permease [K01997]
  BUW96_28505: branched-chain amino acid ABC transporter permease [K01997]
  BUW96_24465: branched-chain amino acid ABC transporter permease [K01997]
  BUW96_29215: branched-chain amino acid ABC transporter permease [K01997]
  BUW96_20955: branched-chain amino acid ABC transporter permease [K01997]
  BUW96_25205: branched-chain amino acid ABC transporter permease [K01997]
  BUW96_14015: branched-chain amino acid ABC transporter permease [K01997]
  BUW96_22525: branched-chain amino acid ABC transporter permease [K01997]
  BUW96_25370: branched-chain amino acid ABC transporter permease [K01997]
  BUW96_13025: ABC transporter permease [K01997]
  BUW96_18855: branched-chain amino acid ABC transporter permease [K01997]
  BUW96_18895: branched-chain amino acid ABC transporter permease [K01997]
  BUW96_22970: branched-chain amino acid ABC transporter permease [K01997]
  BUW96_23020: branched-chain amino acid ABC transporter permease [K01997]
  BUW96_13315: branched-chain amino acid ABC transporter permease [K01997]
  BUW96_14830: branched-chain amino acid ABC transporter permease [K01997]
  BUW96_23340: branched-chain amino acid ABC transporter permease [K01997]
  BUW96_13460: branched-chain amino acid ABC transporter permease [K01997]
  BUW96_23490: branched-chain amino acid ABC transporter permease [K01997]
  BUW96_04295: branched-chain amino acid ABC transporter permease [K01997]
  BUW96_04585: hypothetical protein [K01998]
  BUW96_24180: ABC transporter [K01995]
  BUW96_20960: metal-dependent hydrolase [K01995]
  BUW96_25200: ABC transporter ATP-binding protein [K01995]
  BUW96_18890: metal-dependent hydrolase [K01995]
  BUW96_13320: branched-chain amino acid ABC transporter ATP-binding protein [K01995]
  BUW96_23335: ABC transporter ATP-binding protein [K01995]
  BUW96_24470: ABC transporter [K01995]
  BUW96_02365: branched-chain amino acid ABC transporter permease [K01998]
  BUW96_04300: branched-chain amino acid ABC transporter permease [K01998]
  BUW96_06875: branched-chain amino acid ABC transporter permease [K01998]
  BUW96_02895: branched-chain amino acid ABC transporter permease [K01998]
  BUW96_03025: branched-chain amino acid ABC transporter permease [K01998]
  BUW96_03520: branched-chain amino acid ABC transporter permease [K01998]
  livM (BUW96_06445): branched-chain amino acid ABC transporter permease [K01998]
  BUW96_09870: ABC transporter ATP-binding protein [K01998]
  BUW96_09215: branched-chain amino acid ABC transporter permease [K01998]
  BUW96_25375: branched-chain amino acid ABC transporter permease [K01998]
  BUW96_22020: branched-chain amino acid ABC transporter permease [K01998]
  BUW96_14020: branched-chain amino acid ABC transporter permease [K01998]
  BUW96_22520: branched-chain amino acid ABC transporter permease [K01998]
  BUW96_18860: branched-chain amino acid ABC transporter permease [K01998]
  BUW96_22965: branched-chain amino acid ABC transporter permease [K01998]
  BUW96_23025: branched-chain amino acid ABC transporter permease [K01998]
  BUW96_14835: branched-chain amino acid ABC transporter permease [K01998]
  BUW96_23495: branched-chain amino acid ABC transporter permease [K01998]
  BUW96_19585: hypothetical protein [K01998]
  BUW96_27940: branched-chain amino acid ABC transporter permease [K01998]
  BUW96_11355: branched-chain amino acid ABC transporter permease [K01998]
  BUW96_28275: branched-chain amino acid ABC transporter permease [K01998]
  BUW96_28400: branched-chain amino acid ABC transporter permease [K01998]
  BUW96_24220: branched-chain amino acid ABC transporter permease [K01998]
  BUW96_28500: branched-chain amino acid ABC transporter permease [K01998]
  BUW96_29210: branched-chain amino acid ABC transporter permease [K01998]
  BUW96_00160: ABC transporter ATP-binding protein [K01995]
  BUW96_02360: branched-chain amino acid ABC transporter ATP-binding protein [K01995]
  BUW96_04305: ABC transporter ATP-binding protein [K01995]
  BUW96_04590: ABC transporter ATP-binding protein [K01995]
  BUW96_02900: ABC transporter ATP-binding protein [K01995]
  BUW96_03020: ABC transporter ATP-binding protein [K01995]
  BUW96_06870: ABC transporter ATP-binding protein [K01995]
  BUW96_03525: ABC transporter ATP-binding protein [K01995]
  livG (BUW96_06440): ABC transporter ATP-binding protein [K01995]
  BUW96_09225: ABC transporter ATP-binding protein [K01995]
  BUW96_09865: ABC transporter ATP-binding protein [K01995]
  BUW96_22000: ABC transporter ATP-binding protein [K01995]
  BUW96_19590: ABC transporter ATP-binding protein [K01995]
  BUW96_27945: ABC transporter ATP-binding protein [K01995]
  BUW96_11350: ABC transporter ATP-binding protein [K01995]
  BUW96_28270: ABC transporter ATP-binding protein [K01995]
  BUW96_28395: ABC transporter ATP-binding protein [K01995]
  BUW96_24210: ABC transporter ATP-binding protein [K01995]
  BUW96_28495: ABC transporter ATP-binding protein [K01995]
  livG (BUW96_29205): high-affinity branched-chain amino acid ABC transporter ATP-binding protein LivG [K01995]
  BUW96_14025: ABC transporter ATP-binding protein [K01995]
  BUW96_22515: ABC transporter ATP-binding protein [K01995]
  BUW96_25360: ABC transporter ATP-binding protein [K01995]
  BUW96_13030: ABC transporter ATP-binding protein [K01995]
  BUW96_18840: ABC transporter ATP-binding protein [K01995]
  BUW96_22960: ABC transporter ATP-binding protein [K01995]
  BUW96_23015: ABC transporter ATP-binding protein [K01995]
  livG (BUW96_14840): high-affinity branched-chain amino acid ABC transporter ATP-binding protein LivG [K01995]
  BUW96_23500: ABC transporter ATP-binding protein [K01995]
  BUW96_04310: ABC transporter ATP-binding protein [K01996]
  BUW96_04595: ABC transporter ATP-binding protein [K01996]
  BUW96_02355: ABC transporter ATP-binding protein [K01996]
  BUW96_06865: ABC transporter ATP-binding protein [K01996]
  BUW96_02905: ABC transporter ATP-binding protein [K01996]
  BUW96_03015: ABC transporter ATP-binding protein [K01996]
  livF (BUW96_03530): ABC transporter ATP-binding protein [K01996]
  livF (BUW96_06435): ABC transporter ATP-binding protein [K01996]
  BUW96_09860: ABC transporter ATP-binding protein [K01996]
  BUW96_09205: ABC transporter ATP-binding protein [K01996]
  BUW96_25365: ABC transporter ATP-binding protein [K01996]
  livF (BUW96_13325): ABC transporter ATP-binding protein [K01996]
  BUW96_13450: ABC transporter ATP-binding protein [K01996]
  BUW96_22005: ABC transporter ATP-binding protein [K01996]
  BUW96_14030: ABC transporter ATP-binding protein [K01996]
  BUW96_22510: ABC transporter ATP-binding protein [K01996]
  BUW96_18845: ABC transporter ATP-binding protein [K01996]
  BUW96_18885: ABC transporter ATP-binding protein [K01996]
  BUW96_22955: ABC transporter ATP-binding protein [K01996]
  BUW96_23010: ABC transporter ATP-binding protein [K01996]
  BUW96_14845: ABC transporter ATP-binding protein [K01996]
  BUW96_23330: ABC transporter ATP-binding protein [K01996]
  livF (BUW96_23505): ABC transporter ATP-binding protein [K01996]
  livF (BUW96_19595): ABC transporter ATP-binding protein [K01996]
  BUW96_27950: ABC transporter ATP-binding protein [K01996]
  BUW96_11345: ABC transporter ATP-binding protein [K01996]
  livF (BUW96_28265): ABC transporter ATP-binding protein [K01996]
  BUW96_28390: ABC transporter ATP-binding protein [K01996]
  BUW96_24185: ABC transporter ATP-binding protein [K01996]
  BUW96_24230: ABC transporter ATP-binding protein [K01996]
  BUW96_28490: ABC transporter ATP-binding protein [K01996]
  BUW96_29200: ABC transporter ATP-binding protein [K01996]
  BUW96_20965: ABC transporter ATP-binding protein [K01996]
  BUW96_25195: ABC transporter ATP-binding protein [K01996]
  BUW96_23630: IclR family transcriptional regulator [K20539]
  BUW96_26970: pectate lyase [K01728; EC 4.2.2.2]
  BUW96_02720: enoyl-CoA hydratase [K13816]
  BUW96_02715: cyclic di-GMP phosphodiesterase [K14051; EC 3.1.4.52]
  BUW96_01515: hypothetical protein [K20276]
  BUW96_03095: hypothetical protein [K01897; EC 6.2.1.3]
  BUW96_09200: long-chain fatty acid--CoA ligase [K01897; EC 6.2.1.3]
  BUW96_11380: long-chain fatty acid--CoA ligase [K01897; EC 6.2.1.3]
  BUW96_24205: long-chain fatty acid--CoA ligase [K01897; EC 6.2.1.3]
  BUW96_11745: long-chain-fatty-acid--CoA ligase [K01897; EC 6.2.1.3]
  BUW96_21525: long-chain fatty acid--CoA ligase [K01897; EC 6.2.1.3]
  BUW96_19560: hypothetical protein [K01897; EC 6.2.1.3]
  BUW96_17870: acyl-CoA synthetase [K01897; EC 6.2.1.3]
  BUW96_21230: long-chain fatty acid--CoA ligase [K01897; EC 6.2.1.3]
  BUW96_24200: Crp/Fnr family transcriptional regulator [K10914]
  BUW96_26995: cyclic nucleotide-binding protein [K10914]
  BUW96_02210: Crp/Fnr family transcriptional regulator [K10914]
  BUW96_22435: riboflavin biosynthesis protein RibD [K11752; EC 3.5.4.26, 1.1.1.193]
  BUW96_19205: efflux transporter periplasmic adaptor subunit [K18306]
  BUW96_19200: multidrug efflux protein [K18307]
  BUW96_03635: multidrug transporter [K18139]
  BUW96_11100: multidrug transporter [K18139]
  BUW96_19185: multidrug transporter [K18139]
  BUW96_17010: RND transporter [K18139]
  BUW96_00595: peptide ABC transporter [K02035]
  BUW96_04460: peptide ABC transporter substrate-binding protein [K02035]
  BUW96_05195: twin-arginine translocation pathway signal protein [K02035]
  BUW96_07700: ABC transporter substrate-binding protein [K02035]
  BUW96_10515: peptide ABC transporter substrate-binding protein [K02035]
  BUW96_03460: ABC transporter substrate-binding protein [K02035]
  BUW96_05575: peptide ABC transporter substrate-binding protein [K02035]
  BUW96_08515: ABC transporter substrate-binding protein [K02035]
  BUW96_19470: peptide ABC transporter substrate-binding protein [K02035]
  BUW96_19710: peptide ABC transporter permease [K02035]
  BUW96_15780: peptide ABC transporter permease [K02035]
  BUW96_20190: peptide ABC transporter [K02035]
  BUW96_20890: ABC transporter substrate-binding protein [K02035]
  BUW96_26525: ABC transporter substrate-binding protein [K02035]
  BUW96_18475: ABC transporter substrate-binding protein [K02035]
  BUW96_16840: ABC transporter substrate-binding protein [K02035]
  BUW96_25720: peptide ABC transporter substrate-binding protein [K02035]
  BUW96_19160: ABC transporter substrate-binding protein [K02035]
  BUW96_19265: peptide ABC transporter substrate-binding protein [K02035]
  BUW96_19290: peptide ABC transporter substrate-binding protein [K02035]
  BUW96_27750: transporter [K02035]
  BUW96_27765: transporter [K02035]
  BUW96_00600: ABC transporter permease [K02033]
  BUW96_01660: ABC transporter permease [K02033]
  BUW96_04465: ABC transporter permease [K02033]
  BUW96_05190: ABC transporter permease [K02033]
  BUW96_07705: ABC transporter permease [K02033]
  BUW96_10520: ABC transporter permease [K02033]
  BUW96_03465: peptide ABC transporter [K02033]
  BUW96_05570: ABC transporter permease [K02033]
  BUW96_08495: ABC transporter permease [K02033]
  BUW96_19475: ABC transporter permease [K02033]
  BUW96_19715: peptide ABC transporter [K02033]
  BUW96_11535: peptide ABC transporter permease [K02033]
  BUW96_15785: peptide ABC transporter [K02033]
  BUW96_20195: peptide ABC transporter [K02033]
  BUW96_26520: ABC transporter permease [K02033]
  BUW96_18470: peptide ABC transporter [K02033]
  BUW96_16845: peptide ABC transporter [K02033]
  BUW96_25725: ABC transporter permease [K02033]
  BUW96_19310: peptide ABC transporter [K02033]
  BUW96_00605: ABC transporter permease [K02034]
  BUW96_01655: ABC transporter permease [K02034]
  BUW96_04470: ABC transporter permease [K02034]
  BUW96_05185: ABC transporter permease [K02034]
  BUW96_07710: peptide ABC transporter permease [K02034]
  BUW96_10525: peptide ABC transporter permease [K02034]
  BUW96_03470: diguanylate cyclase [K02034]
  BUW96_05565: peptide ABC transporter permease [K02034]
  BUW96_08500: peptide ABC transporter permease [K02034]
  BUW96_19480: ABC transporter permease [K02034]
  BUW96_19720: peptide ABC transporter permease [K02034]
  BUW96_11530: peptide ABC transporter permease [K02034]
  BUW96_15790: peptide ABC transporter permease [K02034]
  BUW96_20200: peptide ABC transporter permease [K02034]
  BUW96_20880: ABC transporter permease [K02034]
  BUW96_26515: ABC transporter permease [K02034]
  BUW96_16850: peptide ABC transporter permease [K02034]
  BUW96_25730: peptide ABC transporter permease [K02034]
  BUW96_19305: peptide ABC transporter permease [K02034]
  BUW96_27740: peptide ABC transporter permease [K02034]
  BUW96_00620: ABC transporter ATP-binding protein [K02031]
  BUW96_01650: ABC transporter ATP-binding protein [K02031]
  BUW96_04475: peptide ABC transporter ATP-binding protein [K02031]
  BUW96_07715: ABC transporter ATP-binding protein [K02031]
  BUW96_03475: glutathione ABC transporter ATP-binding protein GsiA [K02031]
  BUW96_05560: ABC transporter ATP-binding protein [K02031]
  BUW96_06050: microcin ABC transporter ATP-binding protein [K02031]
  BUW96_08505: methionine ABC transporter ATP-binding protein [K02031]
  BUW96_19485: microcin ABC transporter ATP-binding protein [K02031]
  BUW96_19725: ABC transporter ATP-binding protein [K02031]
  BUW96_11525: ABC transporter ATP-binding protein [K02031]
  BUW96_15795: peptide ABC transporter ATP-binding protein [K02031]
  dppD (BUW96_20205): ABC transporter ATP-binding protein [K02031]
  BUW96_20875: methionine ABC transporter ATP-binding protein [K02031]
  BUW96_26510: ABC transporter ATP-binding protein [K02031]
  BUW96_18460: peptide ABC transporter ATP-binding protein [K02031]
  BUW96_16855: microcin ABC transporter ATP-binding protein [K02031]
  BUW96_25735: methionine ABC transporter ATP-binding protein [K02031]
  BUW96_19300: peptide ABC transporter ATP-binding protein [K02031]
  BUW96_27735: methionine ABC transporter ATP-binding protein [K02031]
  BUW96_10510: glutathione ABC transporter ATP-binding protein GsiA [K02031]
  BUW96_15800: peptide ABC transporter substrate-binding protein [K02032]
  BUW96_20870: ABC transporter ATP-binding protein [K02032]
  BUW96_08510: ABC transporter ATP-binding protein [K02032]
  BUW96_20210: ABC transporter ATP-binding protein [K02032]
  BUW96_19730: peptide ABC transporter ATP-binding protein [K02032]
  BUW96_00625: ABC transporter ATP-binding protein [K02032]
  BUW96_25775: membrane protein insertase YidC [K03217]
  BUW96_25525: preprotein translocase subunit SecE [K03073]
  BUW96_25280: preprotein translocase subunit SecY [K03076]
  BUW96_14505: preprotein translocase subunit YajC [K03210]
  BUW96_21600: preprotein translocase subunit SecA [K03070; EC 7.4.2.8]
  BUW96_16505: signal recognition particle-docking protein FtsY [K03110]
  BUW96_23720: protein-export chaperone SecB [K03071]
  BUW96_28990: signal recognition particle protein [K03106; EC 3.6.5.4]
  BUW96_00720: phospholipase C, phosphocholine-specific [K01114; EC 3.1.4.3]
  BUW96_03445: phospholipase C, phosphocholine-specific [K01114; EC 3.1.4.3]
  BUW96_19930: phospholipase C, phosphocholine-specific [K01114; EC 3.1.4.3]
  BUW96_18875: phospholipase C, phosphocholine-specific [K01114; EC 3.1.4.3]
